Organism: Propithecus coquereli. Proteins placed by automatic annotation (unreviewed entries).

Sub-pathway: GMP from XMP (L-Gln route)
Step 1 of 1: GMP synthase (glutamine-hydrolyzing) (EC 6.3.5.2). Genes: ENSPCOG00000024460.1 (A0A2K6GE86)
  XMP + L-glutamine + ATP + H2O = GMP + L-glutamate + AMP + diphosphate + 2 H(+) [RHEA:11680]

Pathway: GMP biosynthesis (purine metabolism) in Propithecus coquereli.
